Malonyl-CoA biosynthesis in Liquorilactobacillus vini DSM 20605

Class: Lipid metabolism. Proteins placed by automatic annotation (unreviewed entries).

Sub-pathway: malonyl-CoA from acetyl-CoA
Step 1 of 1: biotin carboxylase (EC 6.3.4.14). Genes: FD21_GL000611 (A0A0R2CKW8)
  N(6)-biotinyl-L-lysyl-[protein] + hydrogencarbonate + ATP = N(6)-carboxybiotinyl-L-lysyl-[protein] + ADP + phosphate + H(+) [RHEA:13501]
Step 1 of 1: acetyl-CoA carboxytransferase (EC 2.1.3.15). Genes: FD21_GL000613 (A0A0R2CAP5), accD (FD21_GL000612, A0A0R2CAR9)
  N(6)-carboxybiotinyl-L-lysyl-[protein] + acetyl-CoA = N(6)-biotinyl-L-lysyl-[protein] + malonyl-CoA [RHEA:54728]
